# Cysteine and methionine metabolism - Candidatus Fermentithermobacillus carboniphilus
KEGG pathway fcz00270
Organism: Candidatus Fermentithermobacillus carboniphilus (Prokaryotes > Bacteria > other Bacillota > Fermentithermobacillus)
Projected from a reference pathway through KEGG orthologs, so not all of it need apply to this organism.
Only part of this genome's gene assignments is listed here.
Class: Metabolism > Amino acid metabolism

Cysteine and methionine are sulfur-containing amino acids. Cysteine is synthesized from serine through different pathways in different organism groups. In bacteria and plants, cysteine is converted from serine (via acetylserine) by transfer of hydrogen sulfide. In animals, methionine-derived homocysteine is used as sulfur source and its condensation product with serine (cystathionine) is converted to cysteine. Cysteine is metabolized to pyruvate in multiple routes. Methionine is an essential amino acid, which animals cannot synthesize. In bacteria and plants, methionine is synthesized from aspartate. S-Adenosylmethionine (SAM), synthesized from methionine and ATP, is a methyl group donor in many important transfer reactions including DNA methylation for regulation of gene expression. SAM may also be used to regenerate methionine in the methionine salvage pathway.

## Cysteine biosynthesis, serine => cysteine (module M00021, complete in this genome)
Step 1: L-Serine <=> O-Acetyl-L-serine. L-Serine + Acetyl-CoA <=> O-Acetyl-L-serine + CoA (R00586, EC 2.3.1.30). Catalysed by serine O-acetyltransferase: cysE (IMF26_05165).
Step 2: O-Acetyl-L-serine + Hydrogen sulfide => L-Cysteine. O-Acetyl-L-serine + Hydrogen sulfide <=> L-Cysteine + Acetate (R00897, EC 2.5.1.47). Catalysed by cysteine synthase: cysK (IMF26_05160).

## Further reactions
  S-Adenosylmethioninamine => 5'-Methylthioadenosine. S-Adenosylmethioninamine + Putrescine <=> 5'-Methylthioadenosine + Spermidine (R01920, EC 2.5.1.16). Catalysed by spermidine synthase: speE (IMF26_07280).
  S-Methyl-5-thio-D-ribose 1-phosphate <=> S-Methyl-5-thio-D-ribulose 1-phosphate (R04420, EC 5.3.1.23). Catalysed by methylthioribose-1-phosphate isomerase: mtnA (IMF26_06975).
  L-Aspartate 4-semialdehyde <=> L-Homoserine. L-Homoserine + NAD+ <=> L-Aspartate 4-semialdehyde + NADH + H+ (R01773, EC 1.1.1.3). Catalysed by homoserine dehydrogenase: IMF26_03155.
  L-Aspartate 4-semialdehyde <=> L-Homoserine. L-Homoserine + NADP+ <=> L-Aspartate 4-semialdehyde + NADPH + H+ (R01775, EC 1.1.1.3). Catalysed by homoserine dehydrogenase: IMF26_03155.
  O-Succinyl-L-homoserine => L-Cystathionine. O-Succinyl-L-homoserine + L-Cysteine <=> L-Cystathionine + Succinate (R03260, EC 2.5.1.48). Catalysed by cystathionine gamma-synthase: IMF26_09530.
  O-Acetyl-L-homoserine => L-Homocysteine. O-Acetyl-L-homoserine + Thiosulfate + Thioredoxin + H+ <=> L-Homocysteine + Sulfite + Thioredoxin disulfide + Acetate (R02026). Catalysed by cystathionine gamma-synthase: IMF26_09530.
  O-Acetyl-L-homoserine => L-Cystathionine. O-Acetyl-L-homoserine + L-Cysteine <=> L-Cystathionine + Acetate (R03217, EC 2.5.1.48). Catalysed by cystathionine gamma-synthase: IMF26_09530.
  O-Succinyl-L-homoserine => 2-Oxobutanoate. O-Succinyl-L-homoserine + H2O <=> 2-Oxobutanoate + Succinate + Ammonia (R00999, EC 2.5.1.48). Catalysed by cystathionine gamma-synthase: IMF26_09530.
  O-Succinyl-L-homoserine => L-Homocysteine. O-Succinyl-L-homoserine + Hydrogen sulfide <=> L-Homocysteine + Succinate (R01288, EC 2.5.1.48). Catalysed by cystathionine gamma-synthase: IMF26_09530.
  3-Sulfino-L-alanine => 3-Sulfinylpyruvate. 3-Sulfino-L-alanine + 2-Oxoglutarate <=> 3-Sulfinylpyruvate + L-Glutamate (R02619, EC 2.6.1.1). Catalysed by aspartate aminotransferase: IMF26_03095.
  Mercaptopyruvate => 3-Mercaptolactate. 3-Mercaptolactate + NAD+ <=> Mercaptopyruvate + NADH + H+ (R03104, EC 1.1.1.27). Catalysed by L-lactate dehydrogenase: IMF26_01560.
  L-Cysteine <=> Mercaptopyruvate. L-Cysteine + 2-Oxoglutarate <=> Mercaptopyruvate + Glutamate (R00896, EC 2.6.1.1). Catalysed by aspartate aminotransferase: IMF26_03095.
  L-Cysteate <=> 3-Sulfopyruvate. L-Cysteate + 2-Oxoglutarate <=> 3-Sulfopyruvate + L-Glutamate (R02433, EC 2.6.1.1). Catalysed by aspartate aminotransferase: IMF26_03095.
  D-Cysteine => Pyruvate. D-Cysteine + H2O <=> Hydrogen sulfide + Ammonia + Pyruvate (R01874, EC 4.4.1.15). Catalysed by D-cysteine desulfhydrase: IMF26_07875.
  L-Serine => Dehydroalanine. L-Serine <=> Dehydroalanine + H2O (R00590, EC 4.3.1.17). Catalysed by L-serine dehydratase: sdaAB (IMF26_10695), sdaAA (IMF26_10700).
  O-Phospho-L-serine => L-Cysteine. O-Phospho-L-serine + Hydrogen sulfide <=> L-Cysteine + Orthophosphate (R07274, EC 2.5.1.47). Catalysed by cysteine synthase: cysK.

## Modules complete in this genome
  Cysteine biosynthesis, serine => cysteine (M00021)
